Protein modification > phosphorylation > TKL protein kinase superfamily > G-Lectin protein kinase families > protein kinase (SD-1)
Oryza sativa Kitaake, MapMan bin assignment (PLAZA 5.0)

Identifier: 18.4.1.24.1
Parent bin: Protein modification > phosphorylation > TKL protein kinase superfamily > G-Lectin protein kinase families

Genes assigned to this bin (47):
OsKitaake01g038500, OsKitaake01g351100, OsKitaake01g429400, OsKitaake04g001300, OsKitaake04g001400, OsKitaake04g021300, OsKitaake04g047400, OsKitaake04g089400, OsKitaake04g125301, OsKitaake04g125400, OsKitaake04g125900, OsKitaake04g126300, OsKitaake04g126600, OsKitaake04g126800, OsKitaake04g126900, OsKitaake04g127100, OsKitaake04g190600, OsKitaake04g274500, OsKitaake04g274600, OsKitaake04g274800, OsKitaake04g274900, OsKitaake04g275000, OsKitaake04g275100, OsKitaake04g275200, OsKitaake04g275400,
OsKitaake04g275600, OsKitaake04g275800, OsKitaake04g275901, OsKitaake05g049800, OsKitaake05g050000, OsKitaake05g203600, OsKitaake07g056400, OsKitaake07g182800, OsKitaake07g183000, OsKitaake07g183100, OsKitaake07g184100, OsKitaake08g053900, OsKitaake09g189200, OsKitaake09g189400, OsKitaake09g189500, OsKitaake09g189700, OsKitaake09g189900, OsKitaake09g190000, OsKitaake09g190400, OsKitaake10g063300, OsKitaake11g069600, OsKitaake12g087300
